Wybutosine-tRNA(Phe) biosynthesis in Schizosaccharomyces octosporus yFS286

Class: tRNA modification. Proteins placed by automatic annotation (unreviewed entries).

Member: tRNA 4-demethylwyosine synthase (AdoMet-dependent) (EC 4.1.3.44). Genes: SOCG_03924 (S9R0J7)
  N(1)-methylguanosine(37) in tRNA(Phe) + pyruvate + S-adenosyl-L-methionine = 4-demethylwyosine(37) in tRNA(Phe) + 5'-deoxyadenosine + L-methionine + CO2 + H2O [RHEA:36347]
Member: tRNA(Phe) (4-demethylwyosine(37)-C(7)) aminocarboxypropyltransferase (EC 2.5.1.114). Genes: SOCG_02039 (S9PZT8)
  4-demethylwyosine(37) in tRNA(Phe) + S-adenosyl-L-methionine = 4-demethyl-7-[(3S)-3-amino-3-carboxypropyl]wyosine(37) in tRNA(Phe) + S-methyl-5'-thioadenosine + H(+) [RHEA:36355]
Member: tRNA(Phe) {7-[3-amino-3-(methoxycarbonyl)propyl]wyosine(37)-N}-methoxycarbonyltransferase (EC 2.3.1.231); tRNA(Phe) [7-(3-amino-3-carboxypropyl)wyosine(37)-O]-methyltransferase (EC 2.1.1.290). Genes: SOCG_03323 (S9R7C4)
  7-[(3S)-(3-amino-3-methoxycarbonyl)propyl]wyosine(37) in tRNA(Phe) + S-adenosyl-L-methionine + CO2 = wybutosine(37) in tRNA(Phe) + S-adenosyl-L-homocysteine + 2 H(+) [RHEA:37119]
  7-[(3S)-3-amino-3-carboxypropyl]wyosine(37) in tRNA(Phe) + S-adenosyl-L-methionine = 7-[(3S)-(3-amino-3-methoxycarbonyl)propyl]wyosine(37) in tRNA(Phe) + S-adenosyl-L-homocysteine [RHEA:36903]
